Pathway: O-Antigen nucleotide sugar biosynthesis - Cellulomonas palmilytica
KEGG pathway cpal00541
Organism: Cellulomonas palmilytica (Prokaryotes > Bacteria > Actinomycetota > Cellulomonas)
Derived from the reference map by orthology, which does not show that the pathway is active here.
Class: Metabolism > Glycan biosynthesis and metabolism

The O-antigen is a repetitive glycan polymer with a repeat unit of two to six sugar residues, and comprises the outermost and immunogenic domain of the lipopolysaccharide (map00540). Most of the sugar residues are derived from nucleotide sugars and the genes for their biosynthesis seem to be well conserved among Gram-negative bacterial species. They include UDP-sugars synthesized from Glc-1P via UDP-Glc or from GlcNAc-1P via UDP-GlcNAc, GDP-sugars synthesized from Fru-6P via GDP-Man, and dTDP-sugars and CDP-sugars synthesized from Glc-1P via dTDP-Glc and CDP-Glc, respectively. CMP-sugars are also synthesized from UDP-GlcNAc. The O-antigen nucleotide sugar biosynthesis genes often form gene clusters with glycosyltransferase genes and other processing genes such as for translocation and polymerization.

[dTDP-L-Rha biosynthesis, Glc-1P => dTDP-L-Rha (module M00793, complete in this genome)]
1. D-Glucose 1-phosphate => dTDP-glucose. dTTP + D-Glucose 1-phosphate <=> Diphosphate + dTDP-glucose (R02328, EC 2.7.7.24). Catalysed by glucose-1-phosphate thymidylyltransferase: rfbA (F1D97_06060).
2. dTDP-glucose => dTDP-4-oxo-6-deoxy-D-glucose. dTDP-glucose <=> dTDP-4-oxo-6-deoxy-D-glucose + H2O (R06513, EC 4.2.1.46). Catalysed by dTDP-glucose 4,6-dehydratase: rfbB (F1D97_06040).
3. dTDP-4-oxo-6-deoxy-D-glucose <=> dTDP-4-dehydro-beta-L-rhamnose (R06514, EC 5.1.3.13). Catalysed by dTDP-4-dehydrorhamnose 3,5-epimerase: F1D97_06050.
4. dTDP-4-dehydro-beta-L-rhamnose => dTDP-L-rhamnose. dTDP-L-rhamnose + NADP+ <=> dTDP-4-dehydro-beta-L-rhamnose + NADPH + H+ (R02777, EC 1.1.1.133). Catalysed by dTDP-4-dehydrorhamnose reductase: rfbD (F1D97_06045).

[Further reactions]
  UDP-glucose => UDP-glucuronate. UDP-glucose + H2O + 2 NAD+ <=> UDP-glucuronate + 2 NADH + 2 H+ (R00286, EC 1.1.1.22). Catalysed by UDPglucose 6-dehydrogenase: F1D97_06075.
  N-Acetyl-D-mannosamine 6-phosphate <=> N-Acetylneuraminate 9-phosphate. N-Acetylneuraminate 9-phosphate + Orthophosphate <=> N-Acetyl-D-mannosamine 6-phosphate + Phosphoenolpyruvate + H2O (R04435, EC 2.5.1.56). Catalysed by N-acetylneuraminate synthase: F1D97_14765.
  UDP-2-acetamido-3-amino-2,3-dideoxy-alpha-D-glucuronate => UDP-2,3-diacetamido-2,3-dideoxy-alpha-D-glucuronate. Acetyl-CoA + UDP-2-acetamido-3-amino-2,3-dideoxy-alpha-D-glucuronate <=> CoA + UDP-2,3-diacetamido-2,3-dideoxy-alpha-D-glucuronate (R10100, EC 2.3.1.201). Catalysed by UDP-2-acetamido-3-amino-2,3-dideoxy-glucuronate N-acetyltransferase: F1D97_14590.
  N-Acetyl-D-mannosamine => N-Acetylneuraminate. N-Acetylneuraminate + Orthophosphate <=> N-Acetyl-D-mannosamine + Phosphoenolpyruvate + H2O (R01804, EC 2.5.1.56). Catalysed by N-acetylneuraminate synthase: F1D97_14765.
  UDP-N-acetyl-alpha-D-glucosamine <=> UDP-N-acetyl-D-mannosamine (R00420, EC 5.1.3.14). Catalysed by UDP-N-acetylglucosamine 2-epimerase (non-hydrolysing): wecB (F1D97_14610).
  D-Mannose 1-phosphate <=> GDP-mannose. GTP + D-Mannose 1-phosphate <=> Diphosphate + GDP-mannose (R00885, EC 2.7.7.13). Catalysed by mannose-1-phosphate guanylyltransferase: F1D97_07360.
  D-Glucose 1-phosphate <=> UDP-glucose. UTP + D-Glucose 1-phosphate <=> Diphosphate + UDP-glucose (R00289, EC 2.7.7.9). Catalysed by UTP--glucose-1-phosphate uridylyltransferase: galU (F1D97_06475).
  N-Acetyl-alpha-D-glucosamine 1-phosphate => UDP-N-acetyl-alpha-D-glucosamine. UTP + N-Acetyl-alpha-D-glucosamine 1-phosphate <=> Diphosphate + UDP-N-acetyl-alpha-D-glucosamine (R00416, EC 2.7.7.23). Catalysed by bifunctional UDP-N-acetylglucosamine pyrophosphorylase / glucosamine-1-phosphate N-acetyltransferase: glmU (F1D97_06640).

[Compounds on the reference map, across all species]
UDP-glucose; UDP-N-acetyl-alpha-D-glucosamine; UDP-alpha-D-galactose; D-Fructose 6-phosphate; GDP-mannose; D-Glucose 1-phosphate; CMP-N-acetylneuraminate; UDP-glucuronate; UDP-N-acetyl-D-galactosamine; N-Acetylneuraminate; D-Mannose 6-phosphate; GDP-L-fucose; CDP-glucose; UDP-D-galacturonate; D-Mannose 1-phosphate; N-Acetyl-D-mannosamine; dTDP-4-dehydro-beta-L-rhamnose; dTDP-glucose; UDP-N-acetyl-D-mannosamine; CDP-4-dehydro-6-deoxy-D-glucose; GDP-4-dehydro-6-deoxy-D-mannose; CDP-abequose; UDP-L-iduronate; GDP-6-deoxy-D-talose; GDP-6-deoxy-D-mannose; dTDP-6-deoxy-beta-L-talose; dTDP-L-rhamnose; CDP-3,6-dideoxy-D-glucose; CDP-3,6-dideoxy-D-mannose; UDP-alpha-D-galactofuranose; dTDP-4-amino-4,6-dideoxy-D-glucose; CDP-4-dehydro-3,6-dideoxy-D-glucose; dTDP-4-amino-4,6-dideoxy-D-galactose; N-Acetyl-alpha-D-glucosamine 1-phosphate; UDP-N-acetyl-2-amino-2-deoxy-D-glucuronate; UDP-2-acetamido-4-dehydro-2,6-dideoxyglucose; UDP-2-acetamido-4-amino-2,4,6-trideoxy-alpha-D-glucose; dTDP-4-acetamido-4,6-dideoxy-D-glucose; UDP-N-acetyl-D-mannosaminouronate; dTDP-D-fucose; dTDP-4-oxo-6-deoxy-D-glucose; dTDP-3-oxo-6-deoxy-D-glucose; dTDP-3-amino-3,6-dideoxy-D-glucose; UDP-N-acetyl-D-galactosaminuronic acid; CDP-4-dehydro-3,6-dideoxy-D-glucose epimer; CDP-ascarylose; UDP-2,3-diacetamido-2,3-dideoxy-alpha-D-glucuronate; UDP-2,3-diacetamido-2,3-dideoxy-alpha-D-mannuronate; UDP-2-acetamido-2,6-dideoxy-beta-L-arabino-hexos-4-ulose; dTDP-3-amino-3,6-dideoxy-alpha-D-galactopyranose; dTDP-3-dehydro-6-deoxy-alpha-D-galactopyranose; UDP-4-amino-4,6-dideoxy-N-acetyl-beta-L-altrosamine; UDP-2,4-bis(acetamido)-2,4,6-trideoxy-beta-L-altropyranose; 2,4-Bis(acetamido)-2,4,6-trideoxy-beta-L-altropyranose; Pseudaminic acid; CMP-pseudaminic acid; dTDP-3-acetamido-3,6-dideoxy-alpha-D-galactopyranose; UDP-2-acetamido-3-amino-2,3-dideoxy-alpha-D-glucuronate; UDP-2-acetamido-2-deoxy-alpha-D-ribo-hex-3-uluronate; dTDP-4-acetamido-4,6-dideoxy-alpha-D-galactose; GDP-4-dehydro-3,6-dideoxy-alpha-D-mannose; GDP-beta-L-colitose; GDP-4-amino-4,6-dideoxy-alpha-D-mannose; GDP-4-acetamido-4,6-dideoxy-alpha-D-mannose; dTDP-alpha-D-fucofuranose; UDP-2-acetamido-2,6-dideoxy-beta-L-talose; UDP-2-acetamido-2,6-dideoxy-beta-L-lyxo-4-hexulose; UDP-N-acetyl-beta-L-fucosamine; UDP-2-acetamido-2-deoxy-alpha-D-galacturonamide; UDP-2,3-dideoxy-2-acetamido-3-acetamidino-alpha-D-mannuronic acid; UDP-2-acetamido-4-(D-alanylamino)-2,4,6-trideoxy-alpha-D-glucopyranose; UDP-2-acetamido-4-(D-alanylamino)-2,4,6-trideoxy-alpha-D-mannopyranose; 2-Acetamido-4-(D-alanylamino)-2,4,6-trideoxy-D-mannopyranose; 5-N-Acetyl-7-N-(D-alanyl)-legionaminic acid; CMP-5-N-acetyl-7-N-(D-alanyl)-legionaminic acid; UDP-2,4-diacetamido-2,4,6-trideoxy-beta-L-idose; UDP-2,4-diacetamido-2,4,6-trideoxy-beta-L-gulose; 2,4-Diacetamido-2,4,6-trideoxy-beta-L-gulose; 5,7-Diacetamido-3,5,7,9-tetradeoxy-L-glycero-D-galacto-non-2-ulosonic acid; CMP-5,7-diacetamido-3,5,7,9-tetradeoxy-L-glycero-D-galacto-non-2-ulosonic acid; dTDP-3-acetamido-3,6-dideoxy-alpha-D-glucose; UDP-2-acetamido-2,6-dideoxy-beta-L-mannose; UDP-2-acetamido-2,6-dideoxy-beta-L-glucose; UDP-2-acetamido-2,6-dideoxy-alpha-D-galactose; UDP-2-acetamido-2,6-dideoxy-alpha-D-glucose; UDP-2,6-dideoxy-2-acetamidino-beta-L-galactose; UDP-4-amino-4,6-dideoxy-N-acetyl-beta-L-idosamine; GDP-N-formyl-alpha-D-perosamine; UDP-2-acetamido-4-amino-2,4,6-trideoxy-D-galactose; UDP-2-acetamido-2-deoxy-L-altruronic acid

[Modules complete in this genome]
  dTDP-L-Rha biosynthesis, Glc-1P => dTDP-L-Rha (M00793)

[Related pathways]
  Amino sugar and nucleotide sugar metabolism
